AGORA2 Corynebacterium ulcerans BR AD22: Ubiquinone and other terpenoid-quinone biosynthesis
Organism: Corynebacterium ulcerans BR AD22
19 reactions and 10 genes.

1. S-adenosylmethione:2-demthylmenaquinole methyltransferase (menaquinone 8) (AMMQLT8), EC 2.1.1.163
   2-Demethylmenaquinol 8 + S-Adenosyl-L-methionine => S-Adenosyl-L-homocysteine + proton + Menaquinol 8  (cytosol)

2. S-adenosylmethione:2-demthylmenaquinone methyltransferase (menaquinone 8) (AMMQT8r)
   2-Demethylmenaquinone 8 + S-Adenosyl-L-methionine <=> S-Adenosyl-L-homocysteine + proton + Menaquinone 8  (cytosol)
   Genes: 945712.3.365.peg

3. Chorismate pyruvate lyase (CHRPL), EC 4.1.3.40
   chorismate => 4-hydroxybenzoate + Pyruvate  (cytosol)

4. Hydroxybenzoate octaprenyltransferase (HBZOPT), EC 2.5.1.39
   4-hydroxybenzoate + all-trans-Octaprenyl diphosphate => 3-Octaprenyl-4-hydroxybenzoate + Diphosphate  (cytosol)

5. Octaprenyl-hydroxybenzoate decarboxylase (OPHBDC), EC 4.1.1.-
   3-Octaprenyl-4-hydroxybenzoate + proton => 2-Octaprenylphenol + Carbon dioxide  (cytosol)

6. 2-Octaprenylphenol hydroxylase (anaerobic) (OPHHX3)
   2-Octaprenylphenol + 2 ATP + 3 Water + Nicotinamide adenine dinucleotide => 2-Octaprenyl-6-hydroxyphenol + 2 ADP + 3 proton + Nicotinamide adenine dinucleotide - reduced + 2 hydrogenphosphate  (cytosol)

7. 2-octaprenyl-6-hydroxyphenol methylase (OHPHM), EC 2.1.1.222, 2.1.1.64
   2-Octaprenyl-6-hydroxyphenol + S-Adenosyl-L-methionine => 2-Octaprenyl-6-methoxyphenol + S-Adenosyl-L-homocysteine + proton  (cytosol)

8. 2-octaprenyl-6-methoxyphenol hydroxylase (anaerobic) (OMPHHX3), EC 1.14.13.-
   2-Octaprenyl-6-methoxyphenol + 2 ATP + 3 Water + Nicotinamide adenine dinucleotide => 2-Octaprenyl-6-methoxy-1,4-benzoquinol + 2 ADP + 3 proton + Nicotinamide adenine dinucleotide - reduced + 2 hydrogenphosphate  (cytosol)

9. 2-Octaprenyl-6-methoxy-benzoquinol methylase (OMBZLM), EC 2.1.1.201
   2-Octaprenyl-6-methoxy-1,4-benzoquinol + S-Adenosyl-L-methionine => 2-Octaprenyl-3-methyl-6-methoxy- 1,4-benzoquinol + S-Adenosyl-L-homocysteine + proton  (cytosol)

10. 2-Octaprenyl-3-methyl-6-methoxy-1,4-benzoquinol hydroxylase (anaerobic) (OMMBLHX3), EC 1.14.13.-
   2-Octaprenyl-3-methyl-6-methoxy- 1,4-benzoquinol + 2 ATP + 3 Water + Nicotinamide adenine dinucleotide => 2-Octaprenyl-3-methyl-5-hydroxy-6-methoxy-1,4-benzoquinol + 2 ADP + 3 proton + Nicotinamide adenine dinucleotide - reduced + 2 hydrogenphosphate  (cytosol)

11. 3-Dimethylubiquinonol 3-methyltransferase (DMQMT), EC 2.1.1.64
   2-Octaprenyl-3-methyl-5-hydroxy-6-methoxy-1,4-benzoquinol + S-Adenosyl-L-methionine => S-Adenosyl-L-homocysteine + proton + Ubiquinol-8  (cytosol)

12. isochorismate synthase (ICHORS), EC 5.4.99.6
   chorismate <=> Isochorismate  (cytosol)
   Genes: 945712.3.998.peg

13. 2-succinyl-5-enolpyruvyl-6-hydroxy-3-cyclohexene-1-carboxylic-acid synthase (SEPHCHS), EC 2.2.1.9
   2-Oxoglutarate + proton + Isochorismate => 2-Succinyl-5-enolpyruvyl-6-hydroxy-3-cyclohexene-1-carboxylate + Carbon dioxide  (cytosol)
   Genes: 945712.3.362.peg

14. 2-succinyl-6-hydroxy-2,4-cyclohexadiene-1-carboxylate synthase (SHCHCS3), EC 4.2.99.20
   2-Succinyl-5-enolpyruvyl-6-hydroxy-3-cyclohexene-1-carboxylate => 2-Succinyl-6-hydroxy-2,4-cyclohexadiene-1-carboxylate + Pyruvate  (cytosol)
   Genes: 945712.3.2296.peg

15. O-succinylbenzoate-CoA synthase (SUCBZS), EC 4.2.1.-
   2-Succinyl-6-hydroxy-2,4-cyclohexadiene-1-carboxylate => Water + o-Succinylbenzoate  (cytosol)
   Genes: 945712.3.361.peg

16. o-succinylbenzoate-CoA ligase (SUCBZL), EC 6.2.1.26
   ATP + Coenzyme A + o-Succinylbenzoate => AMP + Diphosphate + O-Succinylbenzoyl-CoA  (cytosol)
   Genes: 945712.3.357.peg

17. 1,4-dihydroxy-2-naphthoyl-CoA synthase (DHNAS)
   proton + O-Succinylbenzoyl-CoA => 1,4-Dihydroxy-2-naphthoyl-CoA + Water  (cytosol)
   Genes: CULC22_RS01710 or CULC22_RS03545

18. naphthoate synthase (NPHS), EC 4.1.3.36
   O-Succinylbenzoyl-CoA => Coenzyme A + 1,4-Dihydroxy-2-naphthoate  (cytosol)
   Genes: 945712.3.358.peg

19. 1,4-dihydroxy-2-naphthoate octaprenyltransferase (DHNAOT)
   1,4-Dihydroxy-2-naphthoate + all-trans-Octaprenyl diphosphate => 2-Demethylmenaquinone 8 + Carbon dioxide + proton + Diphosphate  (cytosol)
   Genes: 945712.3.356.peg